# Biotin metabolism - Pectobacterium versatile
KEGG pathway pvz00780
Organism: Pectobacterium versatile (Prokaryotes > Bacteria > Enterobacteria > Pectobacterium)
Genes are placed on KEGG's reference pathway by orthology. The organism may not use every step.
Class: Metabolism > Metabolism of cofactors and vitamins

Pimeloyl-ACP biosynthesis, BioC-BioH pathway, malonyl-ACP => pimeloyl-ACP (module M00572, complete in this genome)
1. Malonyl-[acyl-carrier protein] => Malonyl-[acp] methyl ester. S-Adenosyl-L-methionine + Malonyl-[acyl-carrier protein] <=> S-Adenosyl-L-homocysteine + Malonyl-[acp] methyl ester (R09543, EC 2.1.1.197). Catalysed by malonyl-CoA O-methyltransferase: bioC (OA04_27560).
2. Malonyl-[acp] methyl ester => 3-Ketoglutaryl-[acp] methyl ester. Malonyl-[acp] methyl ester + Malonyl-[acyl-carrier protein] <=> 3-Ketoglutaryl-[acp] methyl ester + CO2 + Acyl-carrier protein (R10115, EC 2.3.1.179, 2.3.1.41). Catalysed by 3-oxoacyl-[acyl-carrier-protein] synthase I: fabB (OA04_30540); 3-oxoacyl-[acyl-carrier-protein] synthase II: fabF (OA04_17430).
3. 3-Ketoglutaryl-[acp] methyl ester => 3-Hydroxyglutaryl-[acp] methyl ester. 3-Ketoglutaryl-[acp] methyl ester + NADPH + H+ <=> 3-Hydroxyglutaryl-[acp] methyl ester + NADP+ (R10116, EC 1.1.1.100). Catalysed by 3-oxoacyl-[acyl-carrier protein] reductase: fabG_1 (OA04_16700), fabG_2 (OA04_16710), fabG_3 (OA04_17410).
4. 3-Hydroxyglutaryl-[acp] methyl ester => Enoylglutaryl-[acp] methyl ester. 3-Hydroxyglutaryl-[acp] methyl ester <=> Enoylglutaryl-[acp] methyl ester + H2O (R10117, EC 4.2.1.59). Catalysed by 3-hydroxyacyl-[acyl-carrier-protein] dehydratase: fabZ (OA04_10980).
5. Enoylglutaryl-[acp] methyl ester => Glutaryl-[acp] methyl ester. Enoylglutaryl-[acp] methyl ester + NADPH + H+ <=> Glutaryl-[acp] methyl ester + NADP+ (R10118, EC 1.3.1.10). Catalysed by enoyl-[acyl-carrier protein] reductase I: fabI (OA04_19180).
6. Glutaryl-[acp] methyl ester => 3-Ketopimeloyl-[acp] methyl ester. Glutaryl-[acp] methyl ester + Malonyl-[acyl-carrier protein] <=> 3-Ketopimeloyl-[acp] methyl ester + CO2 + Acyl-carrier protein (R10119, EC 2.3.1.179, 2.3.1.41). Catalysed by 3-oxoacyl-[acyl-carrier-protein] synthase I: fabB; 3-oxoacyl-[acyl-carrier-protein] synthase II: fabF.
7. 3-Ketopimeloyl-[acp] methyl ester => 3-Hydroxypimeloyl-[acp] methyl ester. 3-Ketopimeloyl-[acp] methyl ester + NADPH + H+ <=> 3-Hydroxypimeloyl-[acp] methyl ester + NADP+ (R10120, EC 1.1.1.100). Catalysed by 3-oxoacyl-[acyl-carrier protein] reductase: fabG_1, fabG_2, fabG_3.
8. 3-Hydroxypimeloyl-[acp] methyl ester => Enoylpimeloyl-[acp] methyl ester. 3-Hydroxypimeloyl-[acp] methyl ester <=> Enoylpimeloyl-[acp] methyl ester + H2O (R10121, EC 4.2.1.59). Catalysed by 3-hydroxyacyl-[acyl-carrier-protein] dehydratase: fabZ.
9. Enoylpimeloyl-[acp] methyl ester => Pimeloyl-[acyl-carrier protein] methyl ester. Enoylpimeloyl-[acp] methyl ester + NADPH + H+ <=> Pimeloyl-[acyl-carrier protein] methyl ester + NADP+ (R10122, EC 1.3.1.10). Catalysed by enoyl-[acyl-carrier protein] reductase I: fabI.
10. Pimeloyl-[acyl-carrier protein] methyl ester => Pimeloyl-[acyl-carrier protein]. Pimeloyl-[acyl-carrier protein] methyl ester + H2O <=> Pimeloyl-[acyl-carrier protein] + Methanol (R09725, EC 3.1.1.85). Catalysed by pimeloyl-[acyl-carrier protein] methyl ester esterase: bioH (OA04_41890).

Biotin biosynthesis, pimeloyl-ACP/CoA => biotin (module M00123, complete in this genome)
1. Pimeloyl-[acyl-carrier protein] => 8-Amino-7-oxononanoate. Pimeloyl-[acyl-carrier protein] + L-Alanine <=> 8-Amino-7-oxononanoate + Acyl-carrier protein + CO2 (R10124, EC 2.3.1.47). Catalysed by 8-amino-7-oxononanoate synthase: bioF (OA04_27570).
2. New starting compound: Pimeloyl-CoA => 8-Amino-7-oxononanoate. Pimeloyl-CoA + L-Alanine <=> 8-Amino-7-oxononanoate + CoA + CO2 (R03210, EC 2.3.1.47). Catalysed by 8-amino-7-oxononanoate synthase: bioF.
3. 8-Amino-7-oxononanoate => 7,8-Diaminononanoate. S-Adenosyl-L-methionine + 8-Amino-7-oxononanoate <=> S-Adenosyl-4-methylthio-2-oxobutanoate + 7,8-Diaminononanoate (R03231, EC 2.6.1.62). Catalysed by adenosylmethionine---8-amino-7-oxononanoate aminotransferase: bioA (OA04_27590).
4. 7,8-Diaminononanoate => Dethiobiotin. ATP + 7,8-Diaminononanoate + CO2 <=> ADP + Orthophosphate + Dethiobiotin (R03182, EC 6.3.3.3). Catalysed by dethiobiotin synthetase: ynfK (OA04_22140), bioD_1 (OA04_27550).
5. Dethiobiotin => Biotin. Dethiobiotin + Sulfur donor + 2 S-Adenosyl-L-methionine + 2 e- + 2 H+ <=> Biotin + 2 L-Methionine + 2 5'-Deoxyadenosine (R01078, EC 2.8.1.6). Catalysed by biotin synthase: bioB (OA04_27580).

Further reactions
* 8-Amino-7-(carboxyamino)nonanoate => Dethiobiotin. 8-Amino-7-(carboxyamino)nonanoate + ATP <=> Dethiobiotin + ADP + Orthophosphate (R12934, EC 6.3.3.3). Catalysed by dethiobiotin synthetase: ynfK, bioD_1.
* Biotin => Biotinyl-5'-AMP. ATP + Biotin <=> Diphosphate + Biotinyl-5'-AMP (R01074, EC 6.3.4.15). Catalysed by BirA family transcriptional regulator, biotin operon repressor / biotin---[acetyl-CoA-carboxylase] ligase: birA (OA04_02360).
* Biotinyl-5'-AMP => Holo-[carboxylase]. Biotinyl-5'-AMP + Apo-[carboxylase] <=> AMP + Holo-[carboxylase] (R05145, EC 6.3.4.15). Catalysed by BirA family transcriptional regulator, biotin operon repressor / biotin---[acetyl-CoA-carboxylase] ligase: birA.
* Biotin sulfoxide => Biotin. Biotin sulfoxide + NADPH + H+ <=> Biotin + NADP+ + H2O (R10127, EC 1.-.-.-). Catalysed by biotin/methionine sulfoxide reductase: OA04_10640.

Modules complete in this genome
* Biotin biosynthesis, pimeloyl-ACP/CoA => biotin (M00123)
* Pimeloyl-ACP biosynthesis, BioC-BioH pathway, malonyl-ACP => pimeloyl-ACP (M00572)
